Organism: Glycine max
Source: MapMan bin assignment (MapMan store resource 533)

Component ASH2 (2):
LOC100796715 LOC100816796

Component RBL (5):
LOC100786748, LOC100811475, LOC100816297, LOC100818094, LOC100818581

Component WDR5 (4):
- LOC100785519 (COMPASS-like H3K4 histone methylase component WDR5A)
- LOC100794027 (COMPASS-like H3K4 histone methylase component WDR5B)
- LOC100795103 (COMPASS-like H3K4 histone methylase component WDR5B)
- LOC100798080 (COMPASS-like H3K4 histone methylase component WDR5A)

Auxiliary component S2Lb (2):
LOC100807825 LOC100810444

MapMan bin: Chromatin organisation > post-translational histone modification > histone methylation > lysine methylation > COMPASS histone trimethylation complex
Identifier: 12.3.1.1.1
Parent bin: Chromatin organisation > post-translational histone modification > histone methylation > lysine methylation
Child terms with annotated genes: Chromatin organisation > post-translational histone modification > histone methylation > lysine methylation > COMPASS histone trimethylation complex > component ASH2 (2); Chromatin organisation > post-translational histone modification > histone methylation > lysine methylation > COMPASS histone trimethylation complex > component RBL (5); Chromatin organisation > post-translational histone modification > histone methylation > lysine methylation > COMPASS histone trimethylation complex > component WDR5 (4); Chromatin organisation > post-translational histone modification > histone methylation > lysine methylation > COMPASS histone trimethylation complex > auxiliary component S2Lb (2)
